Organism: Gossypium hirsutum
Source: MapMan bin assignment (PLAZA 5.0)

Genes assigned to this bin (2):
- Gohir.A12G068600
- Gohir.D12G090600

MapMan bin: Protein translocation > nucleus > nucleocytoplasmic transport > nuclear pore complex (NPC) > central subcomplex > nucleoporin (NUP58)
Identifier: 23.5.1.1.6.3
Parent bin: Protein translocation > nucleus > nucleocytoplasmic transport > nuclear pore complex (NPC) > central subcomplex
